One subsystem of EMBL GEMs Siccibacter turicensis LMG 23730, a genome-scale metabolic model of Siccibacter turicensis LMG 23730: 13 reactions and 8 genes.
The model file names no subsystems; reactions are grouped by the subsystem or pathway that their identifiers have in BiGG, VMH, KEGG or MetaCyc, so a group may be only a fragment of its pathway.

1. 4-(2-Aminoethyl)-1,2-benzenediol:oxygen oxidoreductase(deaminating)(flavin-containing), EC 1.4.99.4
   Dopamine + H2O + O2 => 3,4-Dihydroxyphenylacetaldehyde + Hydrogen peroxide + Ammonium  (periplasm)

2. Allantoinase, EC 3.5.2.5
   Allantoin + H2O => Allantoate + H+  (cytosol)
   Genes: WP_024547650.1

3. Carbamate kinase, EC 2.7.2.2
   ATP + CO2 + Ammonium <=> ADP + Carbamoyl phosphate + 2 H+  (cytosol)
   Genes: WP_024547632.1

4. Cyanate aminohydrolase, EC 4.2.1.104
   Cyanate + 3 H+ + Bicarbonate => 2 CO2 + Ammonium  (cytosol)

5. Carboxylic acid dissociation
   CO2 + H2O <=> Carbonic acid  (cytosol)
   Genes: WP_029593344.1

6. NADH:flavorubredoxin oxidoreductase, EC 1.7.1.14
   H+ + Nicotinamide adenine dinucleotide - reduced + 2 Nitric oxide => H2O + Nitrous oxide + Nicotinamide adenine dinucleotide  (cytosol)
   Genes: WP_024548449.1 and WP_024562451.1

7. Nitrous oxide reductase (nadh), EC 1.7.99.6
   H+ + Nitrous oxide + Nicotinamide adenine dinucleotide - reduced => H2O + Nicotinamide adenine dinucleotide + Nitrogen  (cytosol)
   Genes: WP_024547778.1

8. Nitric oxide dioxygenase, EC 1.14.12.17
   Nicotinamide adenine dinucleotide - reduced + 2 Nitric oxide + 2 O2 => H+ + Nicotinamide adenine dinucleotide + 2 Nitrate  (cytosol)
   Genes: WP_024549980.1

9. Ferredoxin-nitrate reductase, EC 1.7.7.2
   2 H+ + Nitrate + 2 Reduced ferredoxin => H2O + Nitrite + 2 Oxidized ferredoxin  (cytosol)
   Genes: WP_024550360.1

10. Nitric oxide dioxygenase, EC 1.14.12.17
   Nicotinamide adenine dinucleotide phosphate - reduced + 2 Nitric oxide + 2 O2 => H+ + Nicotinamide adenine dinucleotide phosphate + 2 Nitrate  (cytosol)
   Genes: WP_024549980.1

11. Phenethylamine oxidase, EC 1.4.3.6
   H2O + O2 + Phenethylamine => Hydrogen peroxide + Ammonium + Phenylacetaldehyde  (periplasm)

12. Tyramine:oxygen oxidoreductase(deaminating)(flavin-containing) (periplasm), EC 1.4.99.4
   H2O + O2 + Tyramine => 4-Hydroxyphenylacetaldehyde + Hydrogen peroxide + Ammonium  (periplasm)

13. Ureidoglycolate hydrolase, EC 3.5.3.19
   2 H+ + H2O + (-)-Ureidoglycolate => CO2 + Glyoxylate + 2 Ammonium  (cytosol)

Genes: WP_024547650.1, WP_024547632.1, WP_029593344.1, WP_024547778.1, WP_024550360.1, WP_024548449.1, WP_024562451.1, WP_024549980.1

Subsystem: Nitrogen metabolism